Siroheme biosynthesis in Emticicia agri

Class: Porphyrin-containing compound metabolism. Proteins placed by automatic annotation (unreviewed entries).

Sub-pathway: sirohydrochlorin from precorrin-2
Step 1 of 1: precorrin-2 dehydrogenase (EC 1.3.1.76). Genes: EWM59_00770 (A0A4Q5M5H3)
  precorrin-2 + NAD(+) = sirohydrochlorin + NADH + 2 H(+) [RHEA:15613]
